Protein translocation > mitochondrion > outer mitochondrion membrane TOM translocation system > component Tom6
Ananas comosus, MapMan bin assignment (PLAZA 5.0)

Identifier: 23.2.1.2
Parent bin: Protein translocation > mitochondrion > outer mitochondrion membrane TOM translocation system

Genes assigned to this bin (1):
- Aco004953
